# Alanine, aspartate and glutamate metabolism - Paenibacillus elgii
KEGG pathway pelg00250
Organism: Paenibacillus elgii (Prokaryotes > Bacteria > Bacilli > Paenibacillus)
Projected from a reference pathway through KEGG orthologs, so not all of it need apply to this organism.
Only part of this genome's gene assignments is listed here.
Class: Metabolism > Amino acid metabolism

Reactions
4-Aminobutanoate <=> Succinate semialdehyde. 4-Aminobutanoate + 2-Oxoglutarate <=> Succinate semialdehyde + L-Glutamate (R01648, EC 2.6.1.19). Catalysed by 4-aminobutyrate aminotransferase / (S)-3-amino-2-methylpropionate transaminase / 5-aminovalerate transaminase: gabT (ACJ7K1_03100).
L-Glutamate => L-Glutamine. ATP + L-Glutamate + Ammonia <=> ADP + Orthophosphate + L-Glutamine (R00253, EC 6.3.1.2). Catalysed by glutamine synthetase: glnA (ACJ7K1_06480), glnA (ACJ7K1_14015).
L-Glutamine => Ammonia + L-Glutamate. L-Glutamine + H2O <=> L-Glutamate + Ammonia (R00256, EC 3.5.1.2, 6.3.5.5). Catalysed by glutaminase: glsA (ACJ7K1_23720); carbamoyl-phosphate synthase large subunit: carB (ACJ7K1_20220); carbamoyl-phosphate synthase small subunit: carA (ACJ7K1_20225); phosphoribosylformylglycinamidine synthase subunit PurQ / glutaminase: purQ (ACJ7K1_01940).
L-Glutamine => Carbamoyl phosphate. 2 ATP + L-Glutamine + HCO3- + H2O <=> 2 ADP + Orthophosphate + L-Glutamate + Carbamoyl phosphate (R00575, EC 6.3.5.5). Catalysed by carbamoyl-phosphate synthase large subunit: carB; carbamoyl-phosphate synthase small subunit: carA.
L-Glutamine => 5-Phosphoribosylamine. 5-Phosphoribosylamine + Diphosphate + L-Glutamate <=> L-Glutamine + 5-Phospho-alpha-D-ribose 1-diphosphate + H2O (R01072, EC 2.4.2.14). Catalysed by amidophosphoribosyltransferase: purF (ACJ7K1_01950).
(S)-1-Pyrroline-5-carboxylate <=> L-Glutamate. (S)-1-Pyrroline-5-carboxylate + NAD+ + 2 H2O <=> L-Glutamate + NADH + H+ (R00707, EC 1.2.1.88). Catalysed by 1-pyrroline-5-carboxylate dehydrogenase: pruA (ACJ7K1_21215).
(S)-1-Pyrroline-5-carboxylate <=> L-Glutamate. (S)-1-Pyrroline-5-carboxylate + NADP+ + 2 H2O <=> L-Glutamate + NADPH + H+ (R00708, EC 1.2.1.88). Catalysed by 1-pyrroline-5-carboxylate dehydrogenase: pruA.
Pyruvate => L-Alanine. L-Alanine + NAD+ + H2O <=> Pyruvate + Ammonia + NADH + H+ (R00396, EC 1.4.1.1). Catalysed by alanine dehydrogenase: ald (ACJ7K1_12100), ald (ACJ7K1_14835).
L-Aspartate => Oxaloacetate. L-Aspartate + H2O + Oxygen <=> Oxaloacetate + Ammonia + Hydrogen peroxide (R00357, EC 1.4.3.16). Catalysed by L-aspartate oxidase: nadB (ACJ7K1_34010).
L-Aspartate => Fumarate. L-Aspartate <=> Fumarate + Ammonia (R00490, EC 4.3.1.1). Catalysed by aspartate ammonia-lyase: aspA (ACJ7K1_21105).
N6-(1,2-Dicarboxyethyl)-AMP => Fumarate. N6-(1,2-Dicarboxyethyl)-AMP <=> Fumarate + AMP (R01083, EC 4.3.2.2). Catalysed by adenylosuccinate lyase: purB (ACJ7K1_01925).
N-(L-Arginino)succinate => Fumarate. N-(L-Arginino)succinate <=> Fumarate + L-Arginine (R01086, EC 4.3.2.1). Catalysed by argininosuccinate lyase: argH (ACJ7K1_04720), argH (ACJ7K1_33565).
